Organism: Tritonibacter horizontis. Proteins placed by automatic annotation (unreviewed entries).

Sub-pathway: L-tryptophan from chorismate
Step 1 of 5: anthranilate synthase (EC 4.1.3.27). Genes: trpE (TRIHO_42660, A0A132BT40)
  chorismate + L-glutamine = anthranilate + pyruvate + L-glutamate + H(+) [RHEA:21732]
Step 2 of 5: anthranilate phosphoribosyltransferase (EC 2.4.2.18). Genes: trpD_1 (TRIHO_42620, A0A132BRR7)
  N-(5-phospho-beta-D-ribosyl)anthranilate + diphosphate = 5-phospho-alpha-D-ribose 1-diphosphate + anthranilate [RHEA:11768]
Step 3 of 5: phosphoribosylanthranilate isomerase (EC 5.3.1.24). Genes: trpF (TRIHO_27780, A0A132BVT1)
  N-(5-phospho-beta-D-ribosyl)anthranilate = 1-(2-carboxyphenylamino)-1-deoxy-D-ribulose 5-phosphate [RHEA:21540]
Step 4 of 5: indole-3-glycerol-phosphate synthase (EC 4.1.1.48). Genes: trpC (TRIHO_42600, A0A132BRD3)
  1-(2-carboxyphenylamino)-1-deoxy-D-ribulose 5-phosphate + H(+) = (1S,2R)-1-C-(indol-3-yl)glycerol 3-phosphate + CO2 + H2O [RHEA:23476]
Step 5 of 5: tryptophan synthase (EC 4.2.1.20). Genes: trpA (TRIHO_27690, A0A132BW02), trpB (TRIHO_27770, A0A132BWN9)
  (1S,2R)-1-C-(indol-3-yl)glycerol 3-phosphate + L-serine = D-glyceraldehyde 3-phosphate + L-tryptophan + H2O [RHEA:10532]

Pathway: L-tryptophan biosynthesis (amino-acid biosynthesis) in Tritonibacter horizontis.
